L-proline biosynthesis in Sakesphorus luctuosus

Class: Amino-acid biosynthesis. Proteins placed by automatic annotation (unreviewed entries).

Sub-pathway: L-glutamate 5-semialdehyde from L-glutamate
Step 2 of 2: glutamate-5-semialdehyde dehydrogenase (EC 1.2.1.41); glutamate 5-kinase (EC 2.7.2.11). Genes: Aldh18a1 (SAKLUC_R01336, A0A7K8YZI3)
  L-glutamate 5-semialdehyde + phosphate + NADP(+) = L-glutamyl 5-phosphate + NADPH + H(+) [RHEA:19541]
  L-glutamate + ATP = L-glutamyl 5-phosphate + ADP [RHEA:14877]

Sub-pathway: L-glutamate 5-semialdehyde from L-ornithine
Step 1 of 1: ornithine aminotransferase (EC 2.6.1.13). Genes: Oat (SAKLUC_R12573, A0A7K8Z1P7)
  a 2-oxocarboxylate + L-ornithine = L-glutamate 5-semialdehyde + an L-alpha-amino acid [RHEA:13877]
  L-ornithine + 2-oxoglutarate = L-glutamate 5-semialdehyde + L-glutamate [RHEA:25160]

Sub-pathway: L-proline from L-glutamate 5-semialdehyde
Step 1 of 1: pyrroline-5-carboxylate reductase (EC 1.5.1.2). Genes: Pycr2 (SAKLUC_R02300, A0A7K8Z0Q4)
  L-proline + NAD(+) = (S)-1-pyrroline-5-carboxylate + NADH + 2 H(+) [RHEA:14105]
  L-proline + NADP(+) = (S)-1-pyrroline-5-carboxylate + NADPH + 2 H(+) [RHEA:14109]
Step 1 of 1: pyrroline-5-carboxylate reductase (EC 1.5.1.2). Genes: Pycr3 (SAKLUC_R02916, A0A7K8Z237)
  L-proline + NADP(+) = (S)-1-pyrroline-5-carboxylate + NADPH + 2 H(+) [RHEA:14109]
  L-proline + NAD(+) = (S)-1-pyrroline-5-carboxylate + NADH + 2 H(+) [RHEA:14105]
